H2BC15: predicted functional interactions
Reactome functional interaction network. Organism: Homo sapiens.

- H2BC15 has a predicted functional interaction (classifier score) with H1-1 (0.90), H1-10 (0.90), H1-2 (0.91), H1-3 (0.90), H1-4 (0.90), H1-6 (0.92), H2AB2 (0.92), H2AC4 (0.88), H2BC13 (0.92), H2BC14 (0.92), H2BC17 (0.91), H2BC3 (0.93), H2BC4 (0.90), H2BC9 (0.92), H3-4 (0.96), H4C1 (0.92), MACROH2A1 (0.92), MACROH2A2 (0.92), MCM2 (0.89), NAP1L3 (0.90), NAP1L4 (0.90).